# Kaposi sarcoma-associated herpesvirus infection - Pan troglodytes (chimpanzee)
KEGG pathway ptr05167
Organism: Pan troglodytes (chimpanzee) (Eukaryotes > Animals > Mammals > Primates)
Projected from a reference pathway through KEGG orthologs, so not all of it need apply to this organism.
Class: Human Diseases > Infectious disease: viral

Kaposi sarcoma-associated herpesvirus (KSHV), also known as human herpesvirus 8 (HHV-8), is the most recently identified human tumor virus, and is associated with the pathogenesis of Kaposi's sarcoma (KS), primary effusion lymphoma (PEL), and Multicentric Castleman's disease (MCD). Like all other herpesviruses, KSHV displays two modes of life cycle, latency and lytic replication, which are characterized by the patterns of viral gene expression. Genes expressed in latency (LANA, v-cyclin, v-FLIP, Kaposins A, B and C and viral miRNAs) are mainly thought to facilitate the establishment of life long latency in its host and survival against the host innate, and adaptive immune surveillance mechanisms. Among the viral proteins shown to be expressed during lytic replication are potent signaling molecules such as vGPCR, vIL6, vIRFs, vCCLs, K1 and K15, which have been implicated experimentally in the angiogenic and inflammatory phenotype observed in KS lesions. Several of these latent viral and lytic proteins are known to transform host cells, linking KSHV with the development of severe human malignancies.

Interactions and regulation (reference wiring, genes placed by orthology):
Key: -> activation, -| inhibition, => induced expression, =| repressed expression, --- binding, -+- dissociation, ..> indirect effect, -/- lost interaction, ... state change.
TLR3 -> TICAM1
TICAM1 -> TRAF3
TRAF3 -> the complex of TBK1 + IKBKE
the complex of TBK1 + IKBKE -> IRF7; IRF3 (phosphorylation)
IRF7 -> IRF7; the complex of IRF7 + IRF3 (indirect effect)
IRF7 => IFNA21 group (IFNA21, IFNA14, IFNA5, IFNA6, IFNA2, IFNA8, 473191 [IFNA], 473197 [IFNA], 741660 [IFNA], 741747 [IFNA], 741797 [IFNA], 741978 [IFNA], 742651 [IFNA], 744748 [IFNA])
the complex of IRF7 + IRF3 -> EP300/CREBBP
EP300/CREBBP => IFNB1
IRF3 -> IRF3 (indirect effect)
IRF3 -> EP300/CREBBP
IFNB1 group (IFNB1, IFNA21, IFNA14, IFNA5, IFNA6, IFNA2, IFNA8, 473191 [IFNA], 473197 [IFNA], 741660 [IFNA], 741747 [IFNA], 741797 [IFNA], 741978 [IFNA], 742651 [IFNA], 744748 [IFNA]) -> IFNAR1/IFNAR2
IFNAR1/IFNAR2 -> JAK1; TYK2
JAK1 -> the complex of STAT2 + STAT1
the complex of STAT2 + STAT1 --- IRF9
IRF9 => IRF7; EIF2AK2
TYK2 -> the complex of STAT2 + STAT1
FAS -> FADD
FADD -> CASP8
CASP8 -> BID
BID -> BAX; BAK1
BAK1 -> CYCS group (CYCS, 104002760 [CYC], 107967209 [CYC], 107967841 [CYC], 107970561 [CYC], 107972317 [CYC], 107973044 [CYC], 112204199 [CYC], 129135691 [CYC], 129137450 [CYC], 742456 [CYC]) (indirect effect)
CYCS group -> BAX (indirect effect)
CYCS group -> CASP9
CASP9 -> CASP3
MAPK11 group (MAPK11, MAPK14, MAPK13, MAPK12) --- MAP2K6; MAPKAPK2
MAPKAPK2 -| ZFP36 (phosphorylation)
ZFP36 -> IL6; CSF2 (indirect effect)
MAP2K6 --- MAPKAPK2
MAPK11 group -> MAPKAPK2 (phosphorylation)
TNFRSF1A -> TRADD
TRADD -> TRAF2
TRAF2 -> CHUK group (CHUK, IKBKB, IKBKG, 100610002 [IKBKG])
CHUK group phosphorylates NFKBIA
NFKB1/RELA -+- NFKBIA
the complex of ATG14 + PIK3C3 + BECN1/BECN2 -> MAP1LC3C group (MAP1LC3C, MAP1LC3B2, MAP1LC3A, MAP1LC3B, 100611313 [MAP1LC], 100614312 [MAP1LC])
ATG3 -> MAP1LC3C group
TP53 => CDKN1A
CDKN1A -| CDK4/CDK6
CDK4/CDK6 phosphorylates RB1
RB1 -+- E2F1/E2F2/E2F3
GNB1 group (GNB1, GNB2, GNB3, GNB4, GNB5, GNG2, GNG3, GNG4, GNG5, GNG7, GNG8, GNG10, GNG11, GNG12, GNG14, GNG13, GNGT1, GNGT2, 129136331 [GNG5], 129137227 [GNG10], 468737 [GNG12]) -> PIK3CG/PIK3R5/PIK3R6; HRAS/KRAS/NRAS
HRAS/KRAS/NRAS -> RAF1
RAF1 -> MAP2K1/MAP2K2/100611792 [MAP2K2] (phosphorylation)
MAP2K1/MAP2K2/100611792 [MAP2K2] -> MAPK3/MAPK1 (phosphorylation)
MAPK3/MAPK1 -> HIF1A; FOS/JUN (phosphorylation)
HIF1A => VEGFA; CXCL3/CXCL2/CXCL1; FGF2
FOS/JUN => PDGFB; VEGFA; ANGPT2; CXCL3/CXCL2/CXCL1; FGF2
PIK3CG/PIK3R5/PIK3R6 -> PREX1 (indirect effect)
PREX1 -> RAC1/465884 [RAC1]
RAC1/465884 [RAC1] -> MAPK8/MAPK10/MAPK9 (indirect effect)
MAPK8/MAPK10/MAPK9 -> NFKB1/RELA
NFKB1/RELA => IL6; CXCL8; CXCL3/CXCL2/CXCL1; FGF2
SYK -> HRAS/KRAS/NRAS; PIK3CD group (PIK3CD, PIK3CA, PIK3CB, PIK3R2, PIK3R3, PIK3R1); PLCG2
PIK3CD group -> Phosphatidylinositol-3,4,5-trisphosphate
Phosphatidylinositol-3,4,5-trisphosphate -> AKT3/AKT2/AKT1
AKT3/AKT2/AKT1 -> MTOR (indirect effect)
AKT3/AKT2/AKT1 -> CHUK group (phosphorylation)
NFKBIA -+- NFKB1/RELA
PLCG2 -> D-myo-Inositol 1,4,5-trisphosphate; Diacylglycerol
D-myo-Inositol 1,4,5-trisphosphate -> ITPR1/ITPR2/ITPR3
ITPR1/ITPR2/ITPR3 -> Calcium cation
Calcium cation -> CALML4 group (CALML4, CALM3, CALM2, CALML3, CALML5, CALM1, CALML6, 468313 [CALM])
CALML4 group --- PPP3CB group (PPP3CB, PPP3CA, PPP3CC, PPP3R1, CHP1, CHP2, PPP3R2)
PPP3CB group -> NFATC4 group (NFATC4, NFATC1, NFATC2, NFATC3) (dephosphorylation)
NFATC4 group => RCAN1; CXCL3/CXCL2/CXCL1; FGF2
PLCG1 -> D-myo-Inositol 1,4,5-trisphosphate; Diacylglycerol
MAP2K4/MAP2K7 -> MAPK8/MAPK10/MAPK9
MAPK8/MAPK10/MAPK9 -> FOS/JUN (phosphorylation)
IL6ST -> JAK2
JAK2 -> STAT3
GSK3B -| CTNNB1 (phosphorylation)
CTNNB1 -> TCF7 group (TCF7, TCF7L1, TCF7L2, LEF1)
TCF7 group => JUN; CREB1; CCND1; MYC

Genes:
PIK3C3 (455385): phosphatidylinositol 3-kinase catalytic subunit type 3 isoform X1 [K00914; EC 2.7.1.137]
PIK3CD (457922): phosphatidylinositol 4,5-bisphosphate 3-kinase catalytic subunit delta isoform isoform X1 [K00922; EC 2.7.1.153]
PIK3CA (460858): phosphatidylinositol 4,5-bisphosphate 3-kinase catalytic subunit alpha isoform [K00922; EC 2.7.1.153]
PIK3CB (471079): phosphatidylinositol 4,5-bisphosphate 3-kinase catalytic subunit beta isoform isoform X1 [K00922; EC 2.7.1.153]
PLCG1 (458253): 1-phosphatidylinositol 4,5-bisphosphate phosphodiesterase gamma-1 isoform X1 [K01116; EC 3.1.4.11]
CDK4 (452025): cyclin-dependent kinase 4 [K02089; EC 2.7.11.22]
CDK6 (746968): cyclin-dependent kinase 6 isoform X1 [K02091; EC 2.7.11.22]
CTNNB1 (450183): catenin beta-1 isoform X1 [K02105]
BAX (747093): apoptosis regulator BAX isoform X1 [K02159]
CALML4 (453534): calmodulin-like protein 4 isoform X2 [K02183]
CALM3 (456153): calmodulin-3 [K02183]
CALM2 (459213): calmodulin-2 [K02183]
CALML3 (466008): calmodulin-like protein 3 [K02183]
468313: calmodulin-2-like [K02183]
CALML5 (737566): calmodulin-like protein 5 [K02183]
CALM1 (738819): calmodulin-1 [K02183]
CALML6 (743250): calmodulin-like protein 6 isoform X1 [K02183]
CASP3 (461669): caspase-3 [K02187; EC 3.4.22.56]
FADD (451389): FAS-associated death domain protein [K02373]
NFKB1 (461406): nuclear factor NF-kappa-B p105 subunit isoform X3 [K02580]
TCF7 (745839): LOW QUALITY PROTEIN: transcription factor 7 [K02620]
PIK3R2 (455855): phosphatidylinositol 3-kinase regulatory subunit beta [K02649]
PIK3R3 (456565): phosphatidylinositol 3-kinase regulatory subunit gamma isoform X2 [K02649]
PIK3R1 (461836): phosphatidylinositol 3-kinase regulatory subunit alpha isoform X2 [K02649]
HRAS (466302): GTPase HRas isoform X1 [K02833]
104007830: ubiquitin-like [K02927]
129135376: LOW QUALITY PROTEIN: ubiquitin-like [K02927]
UBA52 (735674): ubiquitin-60S ribosomal protein L40 isoform X2 [K02927]
RPS27A (101059860): ubiquitin-40S ribosomal protein S27a [K02977]
129144257: ubiquitin-ribosomal protein eS31 fusion protein [K02977]
743830: 40S ribosomal protein S27a [K02977]
745872: ubiquitin-ribosomal protein eS31 fusion protein-like [K02977]
GSK3B (100616510): glycogen synthase kinase-3 beta isoform X1 [K03083; EC 2.7.11.26]
TNFRSF1A (466934): tumor necrosis factor receptor superfamily member 1A [K03158]
TRADD (454154): tumor necrosis factor receptor type 1-associated DEATH domain protein isoform X1 [K03171]
TRAF2 (464876): TNF receptor-associated factor 2 isoform X1 [K03173; EC 2.3.2.27]
TRAF3 (453178): TNF receptor-associated factor 3 isoform X1 [K03174]
C3 (455644): complement C3 [K03990]
CCR1 (460323): C-C chemokine receptor type 1 [K04176]
CCR3 (470810): C-C chemokine receptor type 3 [K04178]
CCR4 (470781): C-C chemokine receptor type 4 [K04179]
CCR5 (450128): C-C chemokine receptor type 5 [K04180]
CCR8 (470795): C-C chemokine receptor type 8 isoform X2 [K04183]
GNG12 (100609242): guanine nucleotide-binding protein G(I)/G(S)/G(O) subunit gamma-12 isoform X2 [K04347]
GNG14 (107969673): LOW QUALITY PROTEIN: putative guanine nucleotide-binding protein G(I)/G(S)/G(O) subunit gamma-14 [K04347]
468737: guanine nucleotide-binding protein G(I)/G(S)/G(O) subunit gamma-7-like; K04347 guanine nucleotide-binding protein G(I)/G(S)/G(O) subunit gamma-12 [K04347]
PPP3CB (450898): serine/threonine-protein phosphatase 2B catalytic subunit beta isoform isoform X4 [K04348; EC 3.1.3.16]
PPP3CA (461403): serine/threonine-protein phosphatase 2B catalytic subunit alpha isoform isoform X1 [K04348; EC 3.1.3.16]
PPP3CC (742406): serine/threonine-protein phosphatase 2B catalytic subunit gamma isoform isoform X1 [K04348; EC 3.1.3.16]
RAF1 (460182): RAF proto-oncogene serine/threonine-protein kinase isoform X2 [K04366; EC 2.7.11.1]
MAP2K1 (450188): dual specificity mitogen-activated protein kinase kinase 1 [K04368; EC 2.7.12.2]
100611792: dual specificity mitogen-activated protein kinase kinase 2-like [K04369; EC 2.7.12.2]
MAP2K2 (456390): dual specificity mitogen-activated protein kinase kinase 2 isoform X1 [K04369; EC 2.7.12.2]
MAPK3 (454037): mitogen-activated protein kinase 3 isoform X1 [K04371; EC 2.7.11.24]
MAPK1 (458680): mitogen-activated protein kinase 1 [K04371; EC 2.7.11.24]
MYC (464393): myc proto-oncogene protein [K04377]
FOS (453047): proto-oncogene c-Fos [K04379]
FAS (738331): tumor necrosis factor receptor superfamily member 6 isoform X1 [K04390]
465884: ras-related C3 botulinum toxin substrate 1-like [K04392]
RAC1 (741907): ras-related C3 botulinum toxin substrate 1 [K04392]
CASP8 (746477): caspase-8 isoform X1 [K04398; EC 3.4.22.61]
CASP9 (456457): caspase-9 isoform X2 [K04399; EC 3.4.22.62]
MAP2K4 (455065): dual specificity mitogen-activated protein kinase kinase 4 isoform X1 [K04430; EC 2.7.12.2]
MAP2K7 (743199): dual specificity mitogen-activated protein kinase kinase 7 isoform X3 [K04431; EC 2.7.12.2]
MAP2K6 (468310): dual specificity mitogen-activated protein kinase kinase 6 isoform X2 [K04433; EC 2.7.12.2]
MAPK8 (450445): mitogen-activated protein kinase 8 isoform X1 [K04440; EC 2.7.11.24]
MAPK10 (461358): mitogen-activated protein kinase 10 isoform X3 [K04440; EC 2.7.11.24]
MAPK9 (462336): mitogen-activated protein kinase 9 isoform X1 [K04440; EC 2.7.11.24]
MAPK11 (104003820): mitogen-activated protein kinase 11 [K04441; EC 2.7.11.24]
MAPK14 (450161): mitogen-activated protein kinase 14 [K04441; EC 2.7.11.24]
MAPK13 (462644): mitogen-activated protein kinase 13 [K04441; EC 2.7.11.24]
MAPK12 (747077): mitogen-activated protein kinase 12 isoform X1 [K04441; EC 2.7.11.24]
MAPKAPK2 (744091): MAP kinase-activated protein kinase 2 isoform X2 [K04443; EC 2.7.11.1]
NFATC4 (452821): nuclear factor of activated T-cells, cytoplasmic 4 isoform X3 [K04446, K17334]
NFATC1 (455485): nuclear factor of activated T-cells, cytoplasmic 1 isoform X2 [K04446]
NFATC2 (469972): nuclear factor of activated T-cells, cytoplasmic 2 isoform X2 [K04446, K17332]
JAK2 (464979): tyrosine-protein kinase JAK2 isoform X1 [K04447; EC 2.7.10.2]
JUN (456893): transcription factor AP-1 [K04448]
TP53 (455214): cellular tumor antigen p53 isoform X2 [K04451]
AKT3 (100609583): RAC-gamma serine/threonine-protein kinase [K04456; EC 2.7.11.1]
AKT2 (456035): RAC-beta serine/threonine-protein kinase isoform X4 [K04456; EC 2.7.11.1]
AKT1 (740898): RAC-alpha serine/threonine-protein kinase isoform X1 [K04456; EC 2.7.11.1]
CHUK (450673): inhibitor of nuclear factor kappa-B kinase subunit alpha [K04467; EC 2.7.11.10]
TCF7L1 (744526): transcription factor 7-like 1 isoform X2 [K04490]
TCF7L2 (450743): transcription factor 7-like 2 isoform X1 [K04491]
LEF1 (461425): lymphoid enhancer-binding factor 1 isoform X5 [K04492]
EP300 (458862): histone acetyltransferase p300 [K04498; EC 2.3.1.48]
CREBBP (467891): CREB-binding protein isoform X4 [K04498; EC 2.3.1.48]
CCND1 (747442): G1/S-specific cyclin-D1 [K04503]
GNB1 (469458): guanine nucleotide-binding protein G(I)/G(S)/G(T) subunit beta-1 [K04536]
GNB2 (739897): guanine nucleotide-binding protein G(I)/G(S)/G(T) subunit beta-2 [K04537]
GNB4 (460862): guanine nucleotide-binding protein subunit beta-4 [K04538]
GNB5 (745402): guanine nucleotide-binding protein subunit beta-5 isoform X1 [K04539]
GNG3 (740869): guanine nucleotide-binding protein G(I)/G(S)/G(O) subunit gamma-3 [K04540]
GNG4 (743331): guanine nucleotide-binding protein G(I)/G(S)/G(O) subunit gamma-4 [K04541]
129136331: guanine nucleotide-binding protein G(I)/G(S)/G(O) subunit gamma-5 [K04542]
GNG5 (456977): guanine nucleotide-binding protein G(I)/G(S)/G(O) subunit gamma-5 [K04542]
GNG7 (744391): guanine nucleotide-binding protein G(I)/G(S)/G(O) subunit gamma-7 [K04543]
GNG8 (107969769): guanine nucleotide-binding protein G(I)/G(S)/G(O) subunit gamma-8 isoform X1 [K04544]
GNG10 (100611518): guanine nucleotide-binding protein G(I)/G(S)/G(O) subunit gamma-10 [K04545]
129137227: guanine nucleotide-binding protein G(I)\/G(S)\/G(O) subunit gamma-10 [K04545]
GNG11 (747185): guanine nucleotide-binding protein G(I)/G(S)/G(O) subunit gamma-11 [K04546]
GNG13 (107968762): guanine nucleotide-binding protein G(I)/G(S)/G(O) subunit gamma-13 [K04547]
GNGT1 (747170): guanine nucleotide-binding protein G(T) subunit gamma-T1 [K04548]
GNGT2 (749133): guanine nucleotide-binding protein G(I)/G(S)/G(O) subunit gamma-T2 [K04549]
STAT3 (454682): signal transducer and activator of transcription 3 isoform X8 [K04692]
IRF9 (744767): interferon regulatory factor 9 isoform X4 [K04693]
BID (458635): BH3-interacting domain death agonist isoform X2 [K04726]
NFKBIA (467426): NF-kappa-B inhibitor alpha [K04734]
RELA (466665): transcription factor p65 [K04735]
ITPR1 (460134): inositol 1,4,5-trisphosphate receptor type 1 isoform X1 [K04958]
ITPR2 (473389): inositol 1,4,5-trisphosphate receptor type 2 isoform X1 [K04959]
ITPR3 (462618): inositol 1,4,5-trisphosphate receptor type 3 isoform X1 [K04960]
IL6ST (461866): interleukin-6 receptor subunit beta isoform X1 [K05060]
IFNAR1 (458516): interferon alpha/beta receptor 1 [K05130]
IFNAR2 (473965): interferon alpha/beta receptor 2 isoform X4 [K05131]
IFNGR1 (747276): interferon gamma receptor 1 isoform X1 [K05132]
TLR3 (471374): toll-like receptor 3 precursor [K05401]
IL6 (463288): interleukin-6 isoform X1 [K05405]
TBK1 (452047): serine/threonine-protein kinase TBK1 [K05410; EC 2.7.11.10]
IRF3 (747565): interferon regulatory factor 3 isoform X1 [K05411]
CD86 (470900): T-lymphocyte activation antigen CD86 isoform X1 [K05413]
IFNA21 (473185): interferon alpha-21 [K05414]
473191: interferon alpha-17 [K05414]
IFNA14 (473193): interferon alpha-14 [K05414]
IFNA5 (473195): interferon alpha-5 [K05414]
IFNA6 (473196): interferon alpha-6 [K05414]
473197: interferon alpha-1/13 [K05414]
IFNA2 (473198): interferon alpha-2 [K05414]
IFNA8 (473199): interferon alpha-8 [K05414]
741660: interferon alpha-4 [K05414]
741747: interferon alpha-7 [K05414]
741797: interferon alpha-4 [K05414]
741978: interferon alpha-16 [K05414]
742651: interferon alpha-1/13 [K05414]
744748: interferon alpha-17 [K05414]
IFNB1 (473183): interferon beta [K05415]
CSF2 (471627): granulocyte-macrophage colony-stimulating factor [K05427]
VEGFA (736875): vascular endothelial growth factor A isoform X1 [K05448]
ANGPT2 (742508): angiopoietin-2 isoform X2 [K05466]
CXCL3 (461255): C-X-C motif chemokine 3 [K05505]
CXCL2 (740176): C-X-C motif chemokine 2 [K05505]
CXCL1 (740567): growth-regulated alpha protein [K05505]
SRC (458229): proto-oncogene tyrosine-protein kinase Src isoform X1 [K05704; EC 2.7.10.2]
TICAM1 (468677): TIR domain-containing adapter molecule 1 [K05842]
LYN (472771): tyrosine-protein kinase Lyn isoform X3 [K05854; EC 2.7.10.2]
SYK (464586): tyrosine-protein kinase SYK isoform X1 [K05855; EC 2.7.10.2]
PLCG2 (454268): 1-phosphatidylinositol 4,5-bisphosphate phosphodiesterase gamma-2 isoform X1 [K05859; EC 3.1.4.11]
CREB1 (459901): cyclic AMP-responsive element-binding protein 1 isoform X1 [K05870]
PPP3R1 (100613118): calcineurin subunit B type 1 isoform X2 [K06268]
CHP1 (467662): calcineurin-like EF hand protein 1 [K06268]
CHP2 (467926): calcineurin-like EF hand protein 2 [K06268]
PPP3R2 (736325): calcineurin subunit B type 2 [K06268]
ICAM1 (450196): intercellular adhesion molecule 1 precursor [K06490]
RB1 (452715): retinoblastoma-associated protein isoform X2 [K06618]
E2F3 (471865): transcription factor E2F3 isoform X1 [K06620]
CDKN1A (104001067): cyclin-dependent kinase inhibitor 1 isoform X2 [K06625]
PATR-F (100169977): patr class I histocompatibility antigen, CH28 alpha chain precursor [K06751]
100608458: LOW QUALITY PROTEIN: HLA class I histocompatibility antigen, A-30 alpha chain-like [K06751]
PATR-A (450151): major histocompatibility complex, class I, A-like [K06751]
PATR-B (450202): CHLA class I histocompatibility antigen, B-2 alpha chain isoform X1 [K06751]
PATR-E (462540): patr class I histocompatibility antigen, alpha chain E precursor [K06751]
PATR-AL (463178): major histocompatibility complex, class I, AL precursor [K06751]
471948: LOW QUALITY PROTEIN: HLA class I histocompatibility antigen, A alpha chain [K06751]
PATR-C (471962): patr class I histocompatibility antigen, C alpha chain isoform X4 [K06751]
PATR-G (494187): class I histocompatibility antigen, alpha chain G precursor [K06751]
749652: patr class I histocompatibility antigen, A-108 alpha chain-like [K06751]
PATR-A (750725): patr class I histocompatibility antigen, A-126 alpha chain precursor [K06751]
MTOR (457945): serine/threonine-protein kinase mTOR isoform X1 [K07203; EC 2.7.11.1]
IKBKB (472749): inhibitor of nuclear factor kappa-B kinase subunit beta isoform X1 [K07209; EC 2.7.11.10]
IKBKG (100609537): LOW QUALITY PROTEIN: NF-kappa-B essential modulator [K07210]
100610002: NF-kappa-B essential modulator [K07210]
IKBKE (742813): inhibitor of nuclear factor kappa-B kinase subunit epsilon isoform X1 [K07211; EC 2.7.11.10]
GNB3 (100612078): guanine nucleotide-binding protein G(I)/G(S)/G(T) subunit beta-3 [K07825]
GNG2 (467457): guanine nucleotide-binding protein G(I)/G(S)/G(O) subunit gamma-2 [K07826]
KRAS (473387): GTPase KRas isoform X1 [K07827]
NRAS (742713): GTPase NRas [K07828]
MICB (450199): MHC class I-related protein [K07985]
HIF1A (746195): hypoxia-inducible factor 1-alpha isoform X6 [K08268]
BECN1 (454700): beclin-1 isoform X1 [K08334]
BECN2 (473443): beclin-2 [K08334]
ATG3 (470880): ubiquitin-like-conjugating enzyme ATG3 isoform X2 [K08343]
104002760: cytochrome c [K08738]
107967209: cytochrome c-like [K08738]
107967841: cytochrome c-like [K08738]
107970561: cytochrome c [K08738]
107972317: cytochrome c-like [K08738]
107973044: cytochrome c-like isoform X1 [K08738]
112204199: cytochrome c-like [K08738]
129135691: cytochrome c [K08738]
129137450: cytochrome c [K08738]
742456: cytochrome c-like [K08738]
CYCS (744779): cytochrome c [K08738]
UBC (467151): polyubiquitin-C [K08770]
UBB (468372): polyubiquitin-B [K08770]
HCK (458163): tyrosine-protein kinase HCK isoform X1 [K08893; EC 2.7.10.2]
E2F2 (469153): transcription factor E2F2 isoform X2 [K09389]
IRF7 (450927): interferon regulatory factor 7 isoform X1 [K09447]
CXCL8 (471205): interleukin-8 [K10030]
CLEC2B (473359): C-type lectin domain family 2 member B [K10071]
100611313: microtubule-associated protein 1 light chain [K10435]
100614312: microtubule-associated proteins 1A/1B light chain 3B [K10435]
MAP1LC3C (457857): microtubule-associated proteins 1A/1B light chain 3C [K10435]
MAP1LC3B2 (740518): microtubule-associated proteins 1A/1B light chain 3 beta 2 [K10435]
MAP1LC3A (744937): microtubule-associated proteins 1A/1B light chain 3A [K10435]
MAP1LC3B (746157): microtubule-associated proteins 1A/1B light chain 3B [K10435]
JAK1 (743373): tyrosine-protein kinase JAK1 isoform X1 [K11217; EC 2.7.10.2]
TYK2 (455703): non-receptor tyrosine-protein kinase TYK2 isoform X1 [K11219; EC 2.7.10.2]
STAT1 (459834): signal transducer and activator of transcription 1-alpha/beta [K11220]
STAT2 (451996): signal transducer and activator of transcription 2 isoform X3 [K11221]
PTGS2 (469616): prostaglandin G/H synthase 2 [K11987; EC 1.14.99.1]
PREX1 (458315): phosphatidylinositol-3,4,5-trisphosphate-dependent Rac exchanger 1 protein [K12365]
BAK1 (462616): bcl-2 homologous antagonist/killer [K14021]
ZFP36 (736203): mRNA decay activator protein ZFP36 [K15308]
EIF2AK2 (459155): interferon-induced, double-stranded RNA-activated protein kinase [K16195; EC 2.7.11.1]
NFATC3 (454184): nuclear factor of activated T-cells, cytoplasmic 3 isoform X6 [K17333]
PDGFB (458844): platelet-derived growth factor subunit B isoform X1 [K17386]
E2F1 (107969994): transcription factor E2F1 [K17454]
ATG14 (744098): beclin 1-associated autophagy-related key regulator [K17889]
RCAN1 (458525): calcipressin-1 [K17901]
FGF2 (641462): fibroblast growth factor 2 [K18497]
PIK3CG (463649): phosphatidylinositol 4,5-bisphosphate 3-kinase catalytic subunit gamma isoform isoform X1 [K21289; EC 2.7.1.153]
PIK3R5 (455085): phosphoinositide 3-kinase regulatory subunit 5 isoform X1 [K21290]
PIK3R6 (746196): phosphoinositide 3-kinase regulatory subunit 6 isoform X1 [K21290]
CD200R1L (470881): cell surface glycoprotein CD200 receptor [K21668]
CD200R1 (743604): cell surface glycoprotein CD200 receptor [K21668]
